Pathway: Porphyrin metabolism - Actinobaculum sp. 313
KEGG pathway actt00860
Organism: Actinobaculum sp. 313 (Prokaryotes > Bacteria > Actinomycetota > Actinobaculum)
Projected from a reference pathway through KEGG orthologs, so not all of it need apply to this organism.
Class: Metabolism > Metabolism of cofactors and vitamins

Porphyrins are a group of chemical compounds with the backbone ring structure consisting of four linked pyrrole units. Metal complexes of porphyrins, as well as those of corrinoids with the one-carbon shorter ring structure, play important biological roles. They include iron-containing heme, magnesium-containing chlorophyll, nickel-containing coenzyme F430 and cobalt-containing cobamide (such as vitamin B12 coenzyme) as shown in this map.

Heme biosynthesis, plants and bacteria, glutamate => heme (module M00121, partly present):
(1) L-Glutamate => L-Glutamyl-tRNA(Glu). tRNA(Glu) + L-Glutamate + ATP <=> L-Glutamyl-tRNA(Glu) + Diphosphate + AMP (R05578, EC 6.1.1.17). Catalysed by glutamyl-tRNA synthetase: DDD63_10710, DDD63_04855.
(2) L-Glutamyl-tRNA(Glu) => (S)-4-Amino-5-oxopentanoate. L-Glutamyl-tRNA(Glu) + NADPH + H+ <=> (S)-4-Amino-5-oxopentanoate + tRNA(Glu) + NADP+ (R04109, EC 1.2.1.70). Catalysed by glutamyl-tRNA reductase: DDD63_01950.
(3) (S)-4-Amino-5-oxopentanoate => 5-Aminolevulinate. 5-Aminolevulinate <=> (S)-4-Amino-5-oxopentanoate (R02272, EC 5.4.3.8). Catalysed by glutamate-1-semialdehyde 2,1-aminomutase: DDD63_01975.
(4) 5-Aminolevulinate => Porphobilinogen. 2 5-Aminolevulinate <=> Porphobilinogen + 2 H2O (R00036, EC 4.2.1.24). Catalysed by porphobilinogen synthase: DDD63_01970.
(5) Porphobilinogen => Hydroxymethylbilane. Reaction R00084. No gene is listed for this step.
(6) Hydroxymethylbilane => Uroporphyrinogen III. Reaction R03165. No gene is listed for this step.
(7) Uroporphyrinogen III => Coproporphyrinogen III. Uroporphyrinogen III <=> Coproporphyrinogen III + 4 CO2 (R03197, EC 4.1.1.37). Catalysed by uroporphyrinogen decarboxylase: DDD63_01955.
(8) Coproporphyrinogen III => Protoporphyrinogen IX. Reaction R03220 or R06895. No gene is listed for this step.
(9) Protoporphyrinogen IX => Protoporphyrin. Protoporphyrinogen IX + 3 Oxygen <=> Protoporphyrin + 3 Hydrogen peroxide (R03222, EC 1.3.3.4). Catalysed by protoporphyrinogen/coproporphyrinogen III oxidase: DDD63_01755, DDD63_01960.
(10) Protoporphyrin => Heme. Protoporphyrin + Fe2+ <=> Heme + 2 H+ (R00310, EC 4.98.1.1). Catalysed by protoporphyrin/coproporphyrin ferrochelatase: hemH (DDD63_01305).

Heme biosynthesis, bacteria, glutamyl-tRNA => coproporphyrin III => heme (module M00926, partly present):
(1) L-Glutamyl-tRNA(Glu) => (S)-4-Amino-5-oxopentanoate. Reaction R04109 (DDD63_01950), as in step 2 of module M00121.
(2) (S)-4-Amino-5-oxopentanoate => 5-Aminolevulinate. Reaction R02272 (DDD63_01975), as in step 3 of module M00121.
(3) 5-Aminolevulinate => Porphobilinogen. Reaction R00036 (DDD63_01970), as in step 4 of module M00121.
(4) Porphobilinogen => Hydroxymethylbilane. Reaction R00084. No gene is listed for this step.
(5) Hydroxymethylbilane => Uroporphyrinogen III. Reaction R03165. No gene is listed for this step.
(6) Uroporphyrinogen III => Coproporphyrinogen III. Reaction R03197 (DDD63_01955), as in step 7 of module M00121.
(7) Coproporphyrinogen III => Coproporphyrin III. Coproporphyrinogen III + 3 Oxygen <=> Coproporphyrin III + 3 Hydrogen peroxide (R04178, EC 1.3.3.15). Catalysed by protoporphyrinogen/coproporphyrinogen III oxidase: DDD63_01755, DDD63_01960.
(8) Coproporphyrin III => Fe-coproporphyrin III. Fe-coproporphyrin III + 2 H+ <=> Coproporphyrin III + Fe2+ (R11329, EC 4.99.1.9). Catalysed by protoporphyrin/coproporphyrin ferrochelatase: hemH.
(9) Fe-coproporphyrin III => Heme. Reaction R11522. No gene is listed for this step.

Further reactions:
- Uroporphyrinogen I => Coproporphyrinogen I. Uroporphyrinogen I <=> Coproporphyrinogen I + 4 CO2 (R04972, EC 4.1.1.37). Catalysed by uroporphyrinogen decarboxylase: DDD63_01955.
- Fe2+ => Fe3+. Oxygen + 4 Fe2+ + 4 H+ <=> 4 Fe3+ + 2 H2O (R00078, EC 1.16.3.1). Catalysed by bacterioferritin: DDD63_04230.
